Pathway: One carbon pool by folate - Molothrus aeneus (bronzed cowbird)
KEGG pathway maen00670
Organism: Molothrus aeneus (bronzed cowbird) (Eukaryotes > Animals > Birds > Passeriformes)
Genes are placed on KEGG's reference pathway by orthology. The organism may not use every step.
Only part of this genome's gene assignments is listed here.
Class: Metabolism > Metabolism of cofactors and vitamins

Betaine biosynthesis, choline => betaine (module M00555, complete in this genome)
(1) Choline => Betaine aldehyde. Choline + Acceptor <=> Betaine aldehyde + Reduced acceptor (R01025, EC 1.1.99.1). Catalysed by choline dehydrogenase: CHDH (136561770).
(2) Betaine aldehyde => Betaine. Betaine aldehyde + NAD+ + H2O <=> Betaine + NADH + 2 H+ (R02565, EC 1.2.1.8). Catalysed by aldehyde dehydrogenase family 7 member A1: ALDH7A1 (136568654). Alternatively: Betaine aldehyde + NADP+ + H2O <=> Betaine + NADPH + 2 H+ (R02566, EC 1.2.1.8). Catalysed by aldehyde dehydrogenase family 7 member A1: ALDH7A1.

Betaine metabolism, animals, betaine => glycine (module M00974, complete in this genome)
(1) Betaine => N,N-Dimethylglycine. Betaine + L-Homocysteine <=> N,N-Dimethylglycine + L-Methionine (R02821, EC 2.1.1.5). Catalysed by betaine-homocysteine S-methyltransferase: 136569049.
(2) N,N-Dimethylglycine => Sarcosine. N,N-Dimethylglycine + Tetrahydrofolate + Electron-transferring flavoprotein <=> Sarcosine + 5,10-Methylenetetrahydrofolate + Reduced electron-transferring flavoprotein (R01565, EC 1.5.8.4). Catalysed by dimethylglycine dehydrogenase: DMGDH (136569038).
(3) Sarcosine => Glycine. Sarcosine + Tetrahydrofolate + Electron-transferring flavoprotein <=> Glycine + 5,10-Methylenetetrahydrofolate + Reduced electron-transferring flavoprotein (R00611, EC 1.5.8.3). Catalysed by sarcosine dehydrogenase: SARDH (136564704).

Methionine degradation (module M00035, partly present)
(1) L-Methionine => S-Adenosyl-L-methionine. Orthophosphate + Diphosphate + S-Adenosyl-L-methionine <=> ATP + L-Methionine + H2O (R00177, EC 2.5.1.6). Catalysed by S-adenosylmethionine synthetase: MAT1A (136559588), MAT2B (136563001), MAT2A (136567755).
(2) S-Adenosyl-L-methionine => S-Adenosyl-L-homocysteine. S-Adenosyl-L-methionine + DNA cytosine <=> S-Adenosyl-L-homocysteine + 5-Methylcytosine in DNA (R04858, EC 2.1.1.37). Catalysed by DNA (cytosine-5)-methyltransferase 3: DNMT3A (136555112).
(3) S-Adenosyl-L-homocysteine => L-Homocysteine. S-Adenosyl-L-homocysteine + H2O <=> Adenosine + L-Homocysteine (R00192, EC 3.13.2.1). Catalysed by adenosylhomocysteinase: AHCYL2 (136557346), AHCY (136563991), AHCYL1 (136566126).
(4) L-Serine + L-Homocysteine => L-Cystathionine. Reaction R01290.

Further reactions
10-Formyltetrahydrofolate <=> Tetrahydrofolate. Tetrahydrofolate + Formate + ATP <=> ADP + Orthophosphate + 10-Formyltetrahydrofolate (R00943, EC 6.3.4.3). Catalysed by monofunctional C1-tetrahydrofolate synthase, mitochondrial: MTHFD1L (136554742).
Tetrahydrofolate <=> 5,10-Methylenetetrahydrofolate. [Protein]-S8-aminomethyldihydrolipoyllysine + Tetrahydrofolate <=> Dihydrolipoylprotein + 5,10-Methylenetetrahydrofolate + Ammonia (R04125, EC 2.1.2.10). Catalysed by glycine cleavage system T protein (aminomethyltransferase): AMT (136561733).
5,10-Methylenetetrahydrofolate => 5-Methyltetrahydrofolate. 5-Methyltetrahydrofolate + NADP+ <=> 5,10-Methylenetetrahydrofolate + NADPH + H+ (R01224, EC 1.5.1.53). Catalysed by methylenetetrahydrofolate reductase (NADPH): MTHFR (136565350).
Dihydrofolate <=> Tetrahydrofolate. Tetrahydrofolate + NAD+ <=> Dihydrofolate + NADH + H+ (R00936, EC 1.5.1.3). Catalysed by dihydrofolate reductase: DHFR (136568904).
Dihydrofolate <=> Tetrahydrofolate. Tetrahydrofolate + NADP+ <=> Dihydrofolate + NADPH + H+ (R00939, EC 1.5.1.3). Catalysed by dihydrofolate reductase: DHFR.
5,10-Methenyltetrahydrofolate => Folinic acid. Folinic acid <=> 5,10-Methenyltetrahydrofolate + H2O (R02300, EC 2.1.2.10). Catalysed by glycine cleavage system T protein (aminomethyltransferase): AMT.
Folinic acid => 5,10-Methenyltetrahydrofolate. ATP + Folinic acid + H+ <=> ADP + Orthophosphate + 5,10-Methenyltetrahydrofolate (R02301, EC 6.3.3.2). Catalysed by 5-formyltetrahydrofolate cyclo-ligase: MTHFS (136562125).
10-Formyltetrahydrofolate => Tetrahydrofolate. 10-Formyltetrahydrofolate + NADP+ + H2O <=> Tetrahydrofolate + CO2 + NADPH + H+ (R00941, EC 1.5.1.6). Catalysed by formyltetrahydrofolate dehydrogenase: ALDH1L2 (136557255).
10-Formyltetrahydrofolate <=> Tetrahydrofolate. 10-Formyltetrahydrofolate + 1-(5'-Phosphoribosyl)-5-amino-4-imidazolecarboxamide <=> Tetrahydrofolate + 1-(5'-Phosphoribosyl)-5-formamido-4-imidazolecarboxamide (R04560, EC 2.1.2.3). Catalysed by phosphoribosylaminoimidazolecarboxamide formyltransferase / IMP cyclohydrolase: ATIC (136559011).
Folate => Tetrahydrofolate. Tetrahydrofolate + 2 NAD+ <=> Folate + 2 NADH + 2 H+ (R00937, EC 1.5.1.3). Catalysed by dihydrofolate reductase: DHFR.
Folate => Tetrahydrofolate. Tetrahydrofolate + 2 NADP+ <=> Folate + 2 NADPH + 2 H+ (R00940, EC 1.5.1.3). Catalysed by dihydrofolate reductase: DHFR.
Folate <=> Dihydrofolate. Dihydrofolate + NAD+ <=> Folate + NADH + H+ (R02235, EC 1.5.1.3). Catalysed by dihydrofolate reductase: DHFR.
Folate <=> Dihydrofolate. Dihydrofolate + NADP+ <=> Folate + NADPH + H+ (R02236, EC 1.5.1.3). Catalysed by dihydrofolate reductase: DHFR.

Other genes on the map
DLD (136557188): dihydrolipoyl dehydrogenase [K00382; EC 1.8.1.4]
GCSH (136561151): glycine cleavage system H protein [K02437]

Modules complete in this genome
Betaine biosynthesis, choline => betaine (M00555)
Betaine metabolism, animals, betaine => glycine (M00974)
